One subsystem of AGORA2 Paeniclostridium sordellii R27882, a genome-scale metabolic model of Paeniclostridium sordellii R27882, version 2.01: 5 reactions and 3 genes.
Reactions are grouped by the subsystem they have in other AGORA2 strains.

reaction | equation | compartment | EC | gene rule | PMID
Erythrose 4-phosphate dehydrogenase | D-Erythrose 4-phosphate + Water + Nicotinamide adenine dinucleotide <-> 4-Phospho-D-erythronate + 2 proton + Nicotinamide adenine dinucleotide - reduced | cytoplasm | 1.2.1.72 | Paeniclostridium_sordellii_R27882__.RAST.CDS.925 or Paeniclostridium_sordellii_R27882__.RAST.CDS.2860 | -
Pyridoxine biosynthesis glutamine amidotransferase | Glyceraldehyde 3-phosphate + L-glutamine + D-ribulose 5-phosphate(2-) -> L-glutamate + 3 Water + proton + hydrogenphosphate + Pyridoxal 5-phosphate | cytoplasm | 2.4.2.- | - | -
Pyridoxamine Kinase | ATP + Pyridoxamine -> ADP + proton + Pyridoxamine 5-phosphate | cytoplasm | 2.7.1.35 | Paeniclostridium_sordellii_R27882__.RAST.CDS.973 | -
Pyridoxal Kinase | ATP + Pyridoxal -> ADP + proton + Pyridoxal 5-phosphate | cytoplasm | 2.7.1.35 | Paeniclostridium_sordellii_R27882__.RAST.CDS.973 | -
Pyridoxine Kinase | ATP + Pyridoxine -> ADP + proton + Pyridoxine 5-phosphate | cytoplasm | 2.7.1.35 | Paeniclostridium_sordellii_R27882__.RAST.CDS.973 | -

Genes: Paeniclostridium_sordellii_R27882__.RAST.CDS.925, Paeniclostridium_sordellii_R27882__.RAST.CDS.2860, Paeniclostridium_sordellii_R27882__.RAST.CDS.973

Subsystem: Vitamin B6 metabolism